Organism: Paenibacillus albicereus. Proteins placed by automatic annotation (unreviewed entries).

Member: ribonucleoside-diphosphate reductase (EC 1.17.4.1). Genes: nrdE (HGI30_18980, A0A6H2H1B1), nrdF (HGI30_18975, A0A6H2H465)
  a 2'-deoxyribonucleoside 5'-diphosphate + [thioredoxin]-disulfide + H2O = a ribonucleoside 5'-diphosphate + [thioredoxin]-dithiol [RHEA:23252]

Pathway: DNA replication (genetic information processing) in Paenibacillus albicereus.
